One subsystem of KBase model GCF_000023725.1, a genome-scale metabolic model of Flavobacteriaceae bacterium 3519-10: 16 reactions and 12 genes.
The model file names no subsystems; reactions are grouped by the subsystem or pathway that their identifiers have in BiGG, VMH, KEGG or MetaCyc, so a group may be only a fragment of its pathway.

- 2-Oxoglutarate + L-Tyrosine ⇌ L-Glutamate + p-hydroxyphenylpyruvate in the cytosol. L-Tyrosine:2-oxoglutarate aminotransferase (EC 2.6.1.1, 2.6.1.5, 2.6.1.57), encoded by (FIC_RS10760 and FIC_RS06730 and FIC_RS04540 and FIC_RS07145) or FIC_RS04175.
- O2 + p-hydroxyphenylpyruvate ⇌ CO2 + Homogentisate in the cytosol. 4-Hydroxyphenylpyruvate:oxygen oxidoreductase (hydroxylating,decarboxylating) (EC 1.13.11.27), encoded by FIC_RS02150.
- Chorismate ⇌ Isochorismate in the cytosol. Chorismate hydroxymutase (EC 5.4.4.2, 5.4.99.6), encoded by FIC_RS08690 or FIC_RS08690.
- 2-Oxoglutarate + H+ + Isochorismate → CO2 + 2-Succinyl-5-enolpyruvyl-6-hydroxy-3-cyclohexene-1-carboxylate in the cytosol. 2-succinyl-5-enolpyruvyl-6-hydroxy-3-cyclohexene-1-carboxylate synthase (EC 2.2.1.9), encoded by FIC_RS12120.
- 2-Succinyl-5-enolpyruvyl-6-hydroxy-3-cyclohexene-1-carboxylate → Pyruvate + SHCHC in the cytosol. 2-succinyl-6-hydroxy-2,4-cyclohexadiene-1-carboxylate synthase (EC 4.2.99.20), no gene assigned.
- SHCHC → H2O + Succinylbenzoate in the cytosol. (1R,6R)-6-hydroxy-2-succinylcyclohexa-2,4-diene-1-carboxylate hydrolyase (2-succinylbenzoate-forming) (EC 4.2.1.113), encoded by FIC_RS09370.
- ATP + CoA + Succinylbenzoate → PPi + AMP + H+ + Succinylbenzoyl-CoA in the cytosol. O-Succinylbenzoate:CoA ligase (AMP-forming) (EC 6.2.1.26), encoded by FIC_RS01180.
- Succinylbenzoyl-CoA → CoA + 1-4-Dihydroxy-2-naphthoate in the cytosol. O-Succinylbenzoyl-CoA 1,4-dihydroxy-2-naphthoate-lyase (EC 4.1.3.36), encoded by FIC_RS07180.
- H+ + Succinylbenzoyl-CoA → H2O + 1,4-Dihydroxy-2-naphthoyl-CoA in the cytosol. 4-(2-carboxyphenyl)-4-oxobutanoyl-CoA dehydratase (cyclizing) (EC 4.1.3.36), encoded by FIC_RS07180.
- 4-Hydroxybenzoate + Farnesylfarnesylgeraniol → PPi + H+ + 3-Octaprenyl-4-hydroxybenzoate in the cytosol. all-trans-octaprenyl-diphosphate:4-hydroxybenzoate 3-octaprenyltransferase (EC 2.5.1.-, 2.5.1.39), no gene assigned.
- H+ + 3-Octaprenyl-4-hydroxybenzoate → CO2 + 2-Octaprenylphenol in the cytosol. 3-octaprenyl-4-hydroxybenzoate carboxy-lyase (EC 4.1.1.-), no gene assigned.
- NADPH + O2 + H+ + 2-Octaprenylphenol → H2O + NADP + 2-Octaprenyl-6-hydroxyphenol in the cytosol. rxn03394 (EC 1.14.13.-), encoded by FIC_RS07335.
- S-Adenosyl-L-methionine + 2-Octaprenyl-6-hydroxyphenol → S-Adenosyl-homocysteine + H+ + 2-Octaprenyl-6-methoxyphenol in the cytosol. S-adenosyl-L-methionine:3-(all-trans-octaprenyl)benzene-1,2-diol 2-O-methyltransferase (EC 2.1.1.222), no gene assigned.
- S-Adenosyl-L-methionine + 2-Octaprenyl-6-methoxy-1,4-benzoquinone → S-Adenosyl-homocysteine + H+ + 2-Octaprenyl-3-methyl-6-methoxy-1,4-benzoquinone in the cytosol. rxn03397_c0 (EC 2.1.1.201), no gene assigned.
- NADPH + O2 + H+ + 2-Octaprenyl-3-methyl-6-methoxy-1,4-benzoquinone → H2O + NADP + 2-Octaprenyl-3-methyl-5-hydroxy-6-methoxy-1,4-benzoquinone in the cytosol. 2-Octaprenyl-3-methyl-6-methoxy-1,4-benzoquinone ,NADPH2:oxygen oxidoreductase (EC 1.14.13.-), no gene assigned.
- S-Adenosyl-L-methionine + 2-Octaprenyl-3-methyl-5-hydroxy-6-methoxy-1,4-benzoquinone → S-Adenosyl-homocysteine + H+ + Ubiquinone-8 in the cytosol. 3-demethylubiquinone-9 3-o-methyltransferase (EC 2.1.1.64), no gene assigned.

Genes: FIC_RS07180, FIC_RS10760, FIC_RS06730, FIC_RS04540, FIC_RS07145, FIC_RS04175, FIC_RS02150, FIC_RS12120, FIC_RS07335, FIC_RS01180, FIC_RS08690, FIC_RS09370

Subsystem: Ubiquinone and other terpenoid-quinone biosynthesis